One subsystem of Gut microbiome atlas model msp_0064, a genome-scale metabolic model of unclassified Bacteroidales [Alistipes] sp. CAG:435 (metagenomic species pangenome msp_0064): 3 reactions.
The model file names no subsystems; reactions are grouped by the subsystem or pathway that their identifiers have in BiGG, VMH, KEGG or MetaCyc, so a group may be only a fragment of its pathway.

reaction | equation | compartment | EC | gene rule | PMID
L-Glutamate racemase | L-Glutamate <=> D-Glutamate | cytosol | 5.1.1.3 | - | -
UDP-N-acetylmuramoyl-L-alanine:D-glutamate ligase(ADP-forming) | ATP + D-Glutamate + UDP-N-acetylmuramoyl-L-alanine => ADP + Phosphate + H+ + UDP-N-acetylmuramoyl-L-alanyl-D-glutamate | cytosol | 6.3.2.9 | - | -
UDP-N-acetylmuramate:L-alanine ligase (ADP-forming) | ATP + L-Alanine + UDP-MurNAc => ADP + Phosphate + H+ + UDP-N-acetylmuramoyl-L-alanine | cytosol | 6.3.2.8 | - | -

Subsystem: D-Glutamine and D-glutamate metabolism